Peptide metabolism in Mageeibacillus indolicus 0009 5
Subsystem of AGORA2 Mageeibacillus indolicus 0009 5, a genome-scale metabolic model of Mageeibacillus indolicus 0009 5, version 2.01. It holds 18 reactions and 3 genes.
Reactions are grouped by the subsystem they have in other AGORA2 strains.

1. Hydrolysis of L-alanyl-L-aspartate (ALAASP1c), EC 3.4.11.23
   L-alanyl-L-aspartate + H2O <=> L-alanine + L-aspartate  (cytoplasm)
   Genes: HMPREF1632_RS04490 or HMPREF1632_RS01030 or HMPREF1632_RS03380

2. Hydrolysis of L-alanyl-L-glutamine (ALAGLN1c), EC 3.4.11.23
   L-alanyl-L-glutamine + H2O <=> L-alanine + L-glutamine  (cytoplasm)
   Genes: HMPREF1632_RS04490 or HMPREF1632_RS01030 or HMPREF1632_RS03380

3. Hydrolysis of L-alanyl-L-glutamate (ALAGLU1c), EC 3.4.11.23
   L-alanyl-L-glutamate + H2O <=> L-alanine + L-glutamate  (cytoplasm)
   Genes: HMPREF1632_RS04490 or HMPREF1632_RS01030 or HMPREF1632_RS03380

4. Hydrolysis of L-alanylglycine (ALAGLY1c), EC 3.4.11.23
   L-alanylglycine + H2O <=> L-alanine + Glycine  (cytoplasm)
   Genes: HMPREF1632_RS04490 or HMPREF1632_RS01030 or HMPREF1632_RS03380

5. Hydrolysis of L-alanyl-L-histidine (ALAHIS1c), EC 3.4.11.23
   L-alanyl-L-histidine + H2O <=> L-alanine + L-histidine  (cytoplasm)
   Genes: HMPREF1632_RS04490 or HMPREF1632_RS01030 or HMPREF1632_RS03380

6. Hydrolysis of L-alanyl-L-leucine (ALALEU1c), EC 3.4.11.23
   L-alanyl-L-leucine + H2O <=> L-alanine + L-leucine  (cytoplasm)
   Genes: HMPREF1632_RS04490 or HMPREF1632_RS01030 or HMPREF1632_RS03380

7. Hydrolysis of L-alanyl-L-threonine (ALATHR1c), EC 3.4.11.23
   L-alanyl-L-threonine + H2O <=> L-alanine + L-threonine  (cytoplasm)
   Genes: HMPREF1632_RS04490 or HMPREF1632_RS01030 or HMPREF1632_RS03380

8. Hydrolysis of L-methionyl-L-alanine (METALA1c), EC 3.4.11.23
   H2O + L-methionyl-L-alanine <=> L-alanine + L-methionine  (cytoplasm)
   Genes: HMPREF1632_RS04490 or HMPREF1632_RS01030 or HMPREF1632_RS03380

9. Hydrolysis of Glycyl-L-methionine (GLYMET1c), EC 3.4.11.23
   Glycyl-L-methionine + H2O <=> Glycine + L-methionine  (cytoplasm)
   Genes: HMPREF1632_RS04490 or HMPREF1632_RS01030 or HMPREF1632_RS03380

10. Hydrolysis of Glycyl-L-asparagine (GLYASN1c), EC 3.4.11.23
   Glycyl-L-asparagine + H2O <=> L-asparagine + Glycine  (cytoplasm)
   Genes: HMPREF1632_RS04490 or HMPREF1632_RS01030 or HMPREF1632_RS03380

11. Hydrolysis of Glycyl-L-aspartate (GLYASP1c), EC 3.4.11.23
   Glycyl-L-aspartate + H2O <=> L-aspartate + Glycine  (cytoplasm)
   Genes: HMPREF1632_RS04490 or HMPREF1632_RS01030 or HMPREF1632_RS03380

12. Hydrolysis of Glycyl-L-glutamine (GLYGLN1c), EC 3.4.11.23
   Glycyl-L-glutamine + H2O <=> L-glutamine + Glycine  (cytoplasm)
   Genes: HMPREF1632_RS04490 or HMPREF1632_RS01030 or HMPREF1632_RS03380

13. Hydrolysis of Glycyl-L-glutamate (GLYGLU1c), EC 3.4.11.23
   Glycyl-L-glutamate + H2O <=> L-glutamate + Glycine  (cytoplasm)
   Genes: HMPREF1632_RS04490 or HMPREF1632_RS01030 or HMPREF1632_RS03380

14. Hydrolysis of Glycylleucine (GLYLEUHYDROc), EC 3.4.11.2
   Glycylleucine + H2O <=> Glycine + L-leucine  (cytoplasm)
   Genes: HMPREF1632_RS04490 or HMPREF1632_RS01030 or HMPREF1632_RS03380

15. Hydrolysis of Glycylphenylalanine (GLYPHEHYc), EC 3.4.11.2
   Glycylphenylalanine + H2O <=> Glycine + L-phenylalanine  (cytoplasm)
   Genes: HMPREF1632_RS04490 or HMPREF1632_RS01030 or HMPREF1632_RS03380

16. Hydrolysis of Prolylglycine (GLYPROPRO1c), EC 3.4.13.18
   Glycylproline + H2O <=> Glycine + L-proline  (cytoplasm)
   Genes: HMPREF1632_RS04490 or HMPREF1632_RS01030 or HMPREF1632_RS03380

17. Hydrolysis of Glycyl-L-tyrosine (GLYTYR1c), EC 3.4.11.23
   Glycyl-L-tyrosine + H2O <=> Glycine + L-tyrosine  (cytoplasm)
   Genes: HMPREF1632_RS04490 or HMPREF1632_RS01030 or HMPREF1632_RS03380

18. Gly-Cys aminopeptidase (AMPTASEGC)
   Gly-Cys + H2O => L-cysteine + Glycine  (cytoplasm)
   Genes: HMPREF1632_RS04490 or HMPREF1632_RS01030 or HMPREF1632_RS03380

Genes: HMPREF1632_RS04490, HMPREF1632_RS01030, HMPREF1632_RS03380